# Acarbose and validamycin biosynthesis - Undibacterium sp. KW1
KEGG pathway und00525
Organism: Undibacterium sp. KW1 (Prokaryotes > Bacteria > Betaproteobacteria > Undibacterium)
Projected from a reference pathway through KEGG orthologs, so not all of it need apply to this organism.
Class: Metabolism > Biosynthesis of other secondary metabolites

Reactions:
* D-Glucose 1-phosphate => dTDP-glucose. dTTP + D-Glucose 1-phosphate <=> Diphosphate + dTDP-glucose (R02328, EC 2.7.7.24). Catalysed by glucose-1-phosphate thymidylyltransferase: rmlA (UNDKW_4611).
* dTDP-glucose => dTDP-4-oxo-6-deoxy-D-glucose. dTDP-glucose <=> dTDP-4-oxo-6-deoxy-D-glucose + H2O (R06513, EC 4.2.1.46). Catalysed by dTDP-glucose 4,6-dehydratase: rmlB (UNDKW_4610).

Compounds on the reference map, across all species:
D-Glucose 1-phosphate; dTDP-glucose; dTDP-4-amino-4,6-dideoxy-D-glucose; Acarbose; dTDP-4-oxo-6-deoxy-D-glucose; Validamycin A; 2-epi-5-epi-Valiolone; 2-epi-5-epi-Valiolone 7-phosphate; 5-epi-Valiolone 7-phosphate; 5-epi-Valiolone; 2-Keto-5-epi-valiolone; Valienone; Valienone 7-phosphate; Salbostatin; Cetoniacytone A; Validoxylamine A; alpha-D-Sedoheptulopyranose 7-phosphate; Acarbose 7IV-phosphate; 5-epi-Valiolol 7-phosphate; 1-epi-Valienol 7-phosphate; 1,7-Diphospho-1-epi-valienol; NDP-1-epi-valienol 7-phosphate; dTDP-acarviose-7-phosphate; 1-epi-Valienol 1-phosphate; NDP-1-epi-valienol; Salbostatin 6'-phosphate; Validamine 7-phosphate; Validone 7-phosphate; Validoxylamine A 7'-phosphate; 2-Amino-5-epi-valiolone; 2-Aminovalienone; Cetoniacytone B; Validamycin B; Valienol 1-phosphate; GDP-valienol; Valienol 7-phosphate

Related pathways:
* Pentose phosphate pathway; Amino sugar and nucleotide sugar metabolism
